Protoheme biosynthesis in Phytohabitans suffuscus

Class: Porphyrin-containing compound metabolism. Proteins placed by automatic annotation (unreviewed entries).

Member: coproporphyrinogen III oxidase (coproporphyrin-forming) (EC 1.3.3.15). Genes: hemY (Psuf_052060, A0A6F8YPI7)
  coproporphyrinogen III + 3 O2 = coproporphyrin III + 3 H2O2 [RHEA:43436]
Member: coproporphyrin ferrochelatase (EC 4.99.1.9). Genes: Psuf_006800 (A0A6F8YBC0)
  Fe-coproporphyrin III + 2 H(+) = coproporphyrin III + Fe(2+) [RHEA:49572]
